Acetyl-CoA biosynthesis in Marinobacter salsuginis

Class: Metabolic intermediate biosynthesis. Proteins placed by automatic annotation (unreviewed entries).

Sub-pathway: acetyl-CoA from acetate
Step 1 of 2: acetate kinase (EC 2.7.2.1). Genes: ackA1 (MS5N3_30690, A0A5M3PRX2)
  acetate + ATP = acetyl phosphate + ADP [RHEA:11352]
Step 2 of 2: phosphate acetyltransferase (EC 2.3.1.8). Genes: pta (MS5N3_30700, A0A5M3PSB6)
  acetyl-CoA + phosphate = acetyl phosphate + CoA [RHEA:19521]
